Pathway: Polyketide sugar unit biosynthesis - Bacteroides xylanisolvens
KEGG pathway bxy00523
Organism: Bacteroides xylanisolvens (Prokaryotes > Bacteria > Bacteroidota > Bacteroides)
Derived from the reference map by orthology, which does not show that the pathway is active here.
Class: Metabolism > Metabolism of terpenoids and polyketides

[dTDP-L-Rha biosynthesis, Glc-1P => dTDP-L-Rha (module M00793, complete in this genome)]
1) D-Glucose 1-phosphate => dTDP-glucose. dTTP + D-Glucose 1-phosphate <=> Diphosphate + dTDP-glucose (R02328, EC 2.7.7.24). Catalysed by glucose-1-phosphate thymidylyltransferase: BXY_03010, BXY_13590.
2) dTDP-glucose => dTDP-4-oxo-6-deoxy-D-glucose. dTDP-glucose <=> dTDP-4-oxo-6-deoxy-D-glucose + H2O (R06513, EC 4.2.1.46). Catalysed by dTDP-glucose 4,6-dehydratase: BXY_03040, BXY_13580.
3) dTDP-4-oxo-6-deoxy-D-glucose <=> dTDP-4-dehydro-beta-L-rhamnose (R06514, EC 5.1.3.13). Catalysed by dTDP-4-dehydrorhamnose 3,5-epimerase: BXY_05500.
4) dTDP-4-dehydro-beta-L-rhamnose => dTDP-L-rhamnose. dTDP-L-rhamnose + NADP+ <=> dTDP-4-dehydro-beta-L-rhamnose + NADPH + H+ (R02777, EC 1.1.1.133). Catalysed by dTDP-4-dehydrorhamnose reductase: BXY_02780, BXY_03030, BXY_47070.

[Modules complete in this genome]
  dTDP-L-Rha biosynthesis, Glc-1P => dTDP-L-Rha (M00793)
